Phosphatidylethanolamine biosynthesis in secondary endosymbiont of Heteropsylla cubana

Class: Phospholipid metabolism. Proteins placed by automatic annotation (unreviewed entries).

Sub-pathway: phosphatidylethanolamine from CDP-diacylglycerol
Step 2 of 2: phosphatidylserine decarboxylase (EC 4.1.1.65). Genes: psd (A35E_00143, J3VTV2)
  a 1,2-diacyl-sn-glycero-3-phospho-L-serine + H(+) = a 1,2-diacyl-sn-glycero-3-phosphoethanolamine + CO2 [RHEA:20828]
